Acetoin degradation in Paraplanobispora siamensis

Class: Ketone degradation. Proteins placed by automatic annotation (unreviewed entries).

Other members. Genes: Psi01_15590 (A0A8J3SCP0)
